DUSP6: predicted functional interactions
Reactome functional interaction network. Organism: Homo sapiens.

- DUSP6 has a predicted functional interaction (classifier score) with DUSP2 (0.90), DUSP4 (0.97), DUSP7 (0.98), DUSP8 (0.94), DUSP9 (0.96).